cis-vaccenate biosynthesis

Organism: Zea mays Ki3
Source: MaizeGDB_E2P2_Ki3 E2P2 pathway table (computationally predicted pathway/genome database)

Reaction steps:
1. a palmitoleoyl-[acp] + a malonyl-[acp] + H+ => an (11Z)-3-oxooctadec-11-enoyl-[acp] + CO2 + a soluble [acyl-carrier protein] (EC 2.3.1.179; 2.3.1.179-RXN)
   enzyme: beta-ketoacyl-[acyl-carrier-protein] synthase II, encoded by Zm00029ab112490, Zm00029ab342840, Zm00029ab409500
2. an (11Z)-3-oxooctadec-11-enoyl-[acp] + NADPH + H+ => a (3R,11Z)-3-hydroxyoctadec-11-enoyl-[acp] + NADP+ (EC 1.1.1.100; RXN-9556)
   enzyme: 3-oxoacyl-[acyl-carrier-protein] reductase, encoded by Zm00029ab036090, Zm00029ab087940, Zm00029ab172190, Zm00029ab251430, Zm00029ab253730, Zm00029ab290430, Zm00029ab381280, Zm00029ab391750, Zm00029ab403810, Zm00029ab440070
3. a (3R,11Z)-3-hydroxyoctadec-11-enoyl-[acp] => a (2E,11Z)-octadeca-2,11-dienoyl-[acp] + H2O (EC 4.2.1.59; RXN-9557)
   enzyme: 3-hydroxyacyl-[acyl-carrier-protein] dehydratase, encoded by Zm00029ab177010, Zm00029ab363740
4. a (2E,11Z)-octadeca-2,11-dienoyl-[acp] + NADH + H+ => a cis-vaccenoyl-[acp] + NAD+ (EC 1.3.1.9; RXN-9558)
   enzyme: enoyl-[acyl-carrier-protein] reductase (NADH), encoded by Zm00029ab029010, Zm00029ab034900, Zm00029ab182440, Zm00029ab323490
5. a cis-vaccenoyl-[acp] + H2O => cis-vaccenate + a soluble [acyl-carrier protein] + H+ (EC 3.1.2.14; RXN-9555; location: periplasm (sensu Gram-negative Bacteria), cytosol)
   enzyme: oleoyl-[acyl-carrier-protein] hydrolase, encoded by Zm00029ab023620, Zm00029ab097580, Zm00029ab105440, Zm00029ab192300, Zm00029ab283950, Zm00029ab290660, Zm00029ab332980, Zm00029ab393540, Zm00029ab402440, Zm00029ab431130, Zm00029ab452350

Genes (30): Zm00029ab112490, Zm00029ab342840, Zm00029ab409500, Zm00029ab036090, Zm00029ab087940, Zm00029ab172190, Zm00029ab251430, Zm00029ab253730, Zm00029ab290430, Zm00029ab381280, Zm00029ab391750, Zm00029ab403810, Zm00029ab440070, Zm00029ab177010, Zm00029ab363740, Zm00029ab029010, Zm00029ab034900, Zm00029ab182440, Zm00029ab323490, Zm00029ab023620, Zm00029ab097580, Zm00029ab105440, Zm00029ab192300, Zm00029ab283950, Zm00029ab290660, Zm00029ab332980, Zm00029ab393540, Zm00029ab402440, Zm00029ab431130, Zm00029ab452350

Identifier: PWY-5973
Synonyms: cis vaccenic acid acid biosynthesis
Pathway class: Unsaturated Fatty Acid Biosynthesis
Linked pathways: a palmitoleoyl-[acp] -> palmitoleate biosynthesis I (from (5Z)-dodec-5-enoate); a cis-vaccenoyl-[acp] -> CDP-diacylglycerol biosynthesis II
Evidence in the reference record: experimental

Summary (from the reference record of this pathway):
The only unsaturated fatty acids found in Escherichia coli, palmitoleate and cis-vaccenate, comprise about one-half the fatty acid content of the organism. The proportion of unsaturated fatty acids is known to increase in Escherichia coli with lower growth temperature, a phenomenon found in most organisms that provides a mechanism for adjusting the lipid phase transition of the membrane phospholipids to differing temperatures. β-ketoacyl-ACP synthase II is the only enzyme that can catalyze the conversion of palmitoleate to cis-vaccenate, and is believed to play a major role in the thermal regulation of fatty acid composition of the membrane phospholipids of Escherichia coli [PMID 6988423]. β-ketoacyl-ACP synthase II is one of three β-ketoacyl-ACP synthases (KAS) in Escherichia coli: β-ketoacyl-ACP synthase I, β-ketoacyl-ACP synthase II and β-ketoacyl-ACP synthase III, encoded by fabB, fabF and fabH, respectively. It has been shown that β-ketoacyl-ACP synthase II is more active at low temperatures (relative to the overall rate of fatty acid synthesis) than at high temperatures [PMID 7002930]. This relative increase results in the production of cis-vaccenate rather than palmitoleate. Furthermore, because the former (but not the later) can be incorporated into both positions of sn-glycerol 3-phosphate, the synthesis of diunsaturated phospholipids occurs and the thermotrophic phase transition of the membrane phospholipids is lowered [PMID 6988423]. Some plant species such as Asclepias syriaca and Dolichandra unguis-cati (Doxantha unguis-cati L.) produce relatively high levels of palmitoleate and cis-vaccenate in their seed oils. The plastidal synthesis of cis-vaccenate from palmitoleate via KASII is thought to be similar to that of the Escherichia coli pathway (in [PMID 20943853]). KAS II enzymes (EC 2.3.1.179) have been characterized in Brassica napus [PMID 11442062] and Spinacia oleracea [PMID 6756317], and a NADH-dependent enoyl-ACP reductase (EC 1.3.1.9) has been characterized in these and several other plant species [PMID 6756317, 1912503, 7075600, 7125663].
